# Staphylococcus aureus infection - Rattus norvegicus (rat)
KEGG pathway rno05150
Organism: Rattus norvegicus (rat) (Eukaryotes > Animals > Mammals > Rodents)
Projected from a reference pathway through KEGG orthologs, so not all of it need apply to this organism.
Class: Human Diseases > Infectious disease: bacterial

Staphylococcus aureus can cause multiple forms of infections ranging from superficial skin infections to food poisoning and life-threatening infections. The organism has several ways to divert the effectiveness of the immune system: secreting immune modulating proteins that inhibit complement activation and neutrophil chemotaxis or lysis, modulating the sensitivity to cationic antimicrobial peptides (such as defensin) by increasing the positive net charge of its cytoplasmic membrane, and expression of superantigens that prevent development of a normal immune response or cause an emetic response when ingested.

Interactions and regulation
* Key: -> activation, -| inhibition, => induced expression, =| repressed expression, --- binding, -+- dissociation, ..> indirect effect, -/- lost interaction, ... state change.
* Cfh -| the complex of C3 + Cfb
* Mbl1/Mbl2 --- Masp1/Masp2
* Masp1/Masp2 -> C4a
* the complex of C4a + C2 -> C3
* C3 -> C5; C3ar1
* C5 -> C5ar1
* Cfd --- the complex of C3 + Cfb
* the complex of C1s + C1r + C1qb/C1qa/C1qc -> C4a
* Plg -| C3
* Cfi -| C3
* FMLP is linked to Fpr2l1/Fpr2l2/Fpr2l3 and Fpr1 (relation type not given)
* Icam1 --- the complex of Itgb2 + Itgam/Itgal
* Selp --- Selplg
* Lipoteichoic acid is linked to Ptafr (relation type not given)
* Ptafr -> Il10 (indirect effect)

Genes
* Krt9 (266717): keratin, type I cytoskeletal 9 [K07604]
* Krt23 (287678): keratin, type I cytoskeletal 23 [K07604]
* Krt35 (287697): keratin, type I cuticular Ha5 [K07604]
* Krt36 (287698): keratin, type I cuticular Ha6 [K07604]
* Krt14 (287701): keratin, type I cytoskeletal 14 [K07604]
* Krt34 (303528): keratin, type I cuticular Ha4 [K07604]
* Krt12 (360625): keratin, type I cytoskeletal 12 [K07604]
* Krt19 (360626): keratin, type I cytoskeletal 19 [K07604]
* Krt40 (287679): keratin, type I cytoskeletal 40 [K07604]
* Krt39 (303523): keratin, type I cytoskeletal 39 [K07604]
* Krt33b (450227): keratin, type I cuticular Ha3-II [K07604]
* Krt31 (450228): keratin, type I cuticular Ha1 [K07604]
* Krt32 (450230): keratin, type I cuticular Ha2 [K07604]
* Krt18 (294853): keratin, type I cytoskeletal 18 [K07604]
* Krt20 (286912): keratin, type I cytoskeletal 20 [K07604]
* Krt13 (287699): keratin, type I cytoskeletal 13 [K07604]
* Krt15 (287700): keratin, type I cytoskeletal 15 [K07604]
* Krt17 (287702): keratin, type I cytoskeletal 17 [K07604]
* Krt25 (303519): keratin, type I cytoskeletal 25 [K07604]
* Krt33a (303527): keratin, type I cuticular Ha3-I [K07604]
* Krt16 (303530): keratin, type I cytoskeletal 16 [K07604]
* Ka11 (450226): type I keratin KA11 [K07604]
* Krt27 (450229): keratin, type I cytoskeletal 27 [K07604]
* Krt42 (450231): keratin, type I cytoskeletal 42 [K07604]
* Krt24 (287675): keratin, type I cytoskeletal 24 [K07604]
* Krt28 (360623): keratin, type I cytoskeletal 28 isoform 2 [K07604]
* Krt26 (407758): keratin, type I cytoskeletal 26 [K07604]
* Krt18l1 (683212): keratin, type I cytoskeletal 18-like [K07604]
* Krt10 (450225): keratin, type I cytoskeletal 10 [K07604]
* Fgg (24367): fibrinogen gamma chain precursor [K03905]
* C3 (24232): complement C3 precursor [K03990]
* Cfb (294257): complement factor B precursor [K01335; EC 3.4.21.47]
* Cfd (54249): complement factor D precursor [K01334; EC 3.4.21.46]
* Cfh (155012): complement factor H precursor [K04004]
* Mbl1 (24548): mannose-binding protein A precursor [K03991]
* Mbl2 (64668): mannose-binding protein C precursor [K03991]
* Masp1 (64023): mannan-binding lectin serine protease 1 precursor [K03992; EC 3.4.21.-]
* Masp2 (64459): mannan-binding lectin serine protease 2 precursor [K03993; EC 3.4.21.104]
* C1qa (298566): complement C1q subcomponent subunit A precursor [K03986]
* C1qb (29687): complement C1q subcomponent subunit B precursor [K03987]
* C1qc (362634): complement C1q subcomponent subunit C precursor [K03988]
* C1r (312705): complement C1r subcomponent precursor [K01330; EC 3.4.21.41]
* C1s (192262): complement C1s subcomponent precursor [K01331; EC 3.4.21.42]
* C2 (24231): complement C2 precursor [K01332; EC 3.4.21.43]
* C4a (24233): complement C4 precursor [K03989]
* C4b (406161): complement component 4, gene 2 precursor [K03989]
* C5 (362119): complement C5 precursor [K03994]
* C3ar1 (84007): C3a anaphylatoxin chemotactic receptor [K04009]
* C5ar1 (113959): C5a anaphylatoxin chemotactic receptor 1 [K04010]
* Fcgr1a (295279): high affinity immunoglobulin gamma Fc receptor I precursor [K06498]
* Fcgr2al1 (498276): Fc gamma receptor 2A like 1 [K06472]
* 134481532: low affinity immunoglobulin gamma Fc region receptor III isoform X1 [K06472]
* Fcgr2b (289211): low affinity immunoglobulin gamma Fc region receptor II [K12560]
* Fcgr2a (116591): low affinity immunoglobulin gamma Fc region receptor III isoform 1 [K06463]
* Fcgr3a (304966): low affinity immunoglobulin gamma Fc region receptor III-A precursor [K06463]
* Fcar (365183): immunoglobulin alpha Fc receptor precursor [K06513]
* Fpr2 (690158): formyl peptide receptor 2-like [K04173]
* Fpr2l2 (690198): formyl peptide receptor-related sequence 4 [K04173]
* Fpr2l3 (690230): formyl peptide receptor-related sequence 7 [K04173]
* Fpr2l1 (292419): formyl peptide receptor, related sequence 3 [K04173]
* Fpr1 (292409): fMet-Leu-Phe receptor [K04172]
* Plg (85253): plasminogen precursor [K01315; EC 3.4.21.7]
* Cfi (79126): complement factor I precursor [K01333; EC 3.4.21.45]
* Selplg (363930): P-selectin glycoprotein ligand 1 precursor [K06544]
* Selp (25651): P-selectin precursor [K06496]
* Icam1 (25464): intercellular adhesion molecule 1 precursor [K06490]
* Itgal (308995): integrin alpha-L precursor [K05718]
* Itgam (25021): integrin alpha-M precursor [K06461]
* Itgb2 (309684): integrin beta-2 precursor [K06464]
* Defb1 (83687): beta-defensin 1 precursor [K23125]
* Defb9 (641633): beta-defensin 9 precursor [K23125]
* Defb10 (641635): beta-defensin 10 precursor [K23125]
* Defb2 (641631): beta-defensin 2 precursor [K23125]
* Defb4 (64389): beta-defensin 4 precursor [K21100]
* Defb5 (641624): beta-defensin 5 precursor [K21100]
* Defb14 (641627): beta-defensin 14 precursor [K23126]
* Defa5 (286995): neutrophil antibiotic peptide NP-2 precursor [K05230]
* Np4 (286958): defensin alpha 4 precursor [K05230]
* Defal1 (613220): defensin alpha-like protein 1 precursor [K05230]
* Defa8 (613224): alpha-defensin 8 precursor [K05230]
* Defa3 (613225): neutrophil defensin 4 precursor [K05230]
* Ratnp-3b (498659): neutrophil antibiotic peptide NP-3B precursor [K05230]
* Defa9 (498658): uncharacterized protein LOC498658 precursor [K05230]
* Defa6 (613223): alpha-defensin 6 precursor [K05230]
* Defa24 (290856): defensin 5 precursor [K05230]
* Camp (316010): cathelicidin antimicrobial peptide precursor [K13916]
* Dsg1 (291755): desmoglein-1 [K07596]
* RT1-DMa (294274): RT1 class II, DM alpha precursor [K06752]
* RT1-DMb (294273): RT1 class II, DM beta precursor [K06752]
* RT1-DOa (24984): RT1 class II, locus DOa precursor [K06752]
* RT1-Ha (24986): RT1 class II, locus Ha precursor [K06752]
* RT1-Da (294269): RT1 class II, locus Da precursor [K06752]
* RT1-Db1 (294270): rano class II histocompatibility antigen, D-1 beta chain precursor [K06752]
* RT1-Ba (309621): rano class II histocompatibility antigen, B alpha chain precursor [K06752]
* RT1-Bb (309622): rano class II histocompatibility antigen, B-1 beta chain precursor [K06752]
* RT1-DOb (365542): RT1 class II, DO beta isoform 1 [K06752]
* RT1-Db2 (24981): RT1 class II, locus Db2 precursor [K06752]
* Ptafr (58949): platelet-activating factor receptor [K04279]
* Il10 (25325): interleukin-10 precursor [K05443]

Compounds on the reference map, across all species
FMLP; Lipoteichoic acid

Related pathways
* Complement and coagulation cascades; T cell receptor signaling pathway; B cell receptor signaling pathway

References
* Foster TJ. Colonization and infection of the human host by staphylococci: adhesion, survival and immune evasion. Vet Dermatol 20:456-70 (2009) doi:10.1111/j.1365-3164.2009.00825.x
* Foster TJ. Immune evasion by staphylococci. Nat Rev Microbiol 3:948-58 (2005) doi:10.1038/nrmicro1289
* Laarman A et al. Complement inhibition by gram-positive pathogens: molecular mechanisms and therapeutic implications. J Mol Med 88:115-20 (2010) doi:10.1007/s00109-009-0572-y
* Rooijakkers SH et al. Staphylococcal innate immune evasion. Trends Microbiol 13:596-601 (2005) doi:10.1016/j.tim.2005.10.002
* Iwatsuki K et al. Staphylococcal cutaneous infections: invasion, evasion and aggression. J Dermatol Sci 42:203-14 (2006) doi:10.1016/j.jdermsci.2006.03.011
* Torres BA et al. Superantigens: the good, the bad, and the ugly. Exp Biol Med (Maywood) 226:164-76 (2001) doi:10.1177/153537020122600303
* Atkins KL et al. S. aureus IgG-binding proteins SpA and Sbi: host specificity and mechanisms of immune complex formation. Mol Immunol 45:1600-11 (2008) doi:10.1016/j.molimm.2007.10.021
* Silverman GJ and Goodyear CS. Confounding B-cell defences: lessons from a staphylococcal superantigen. Nat Rev Immunol 6:465-75 (2006) doi:10.1038/nri1853
* Goodyear CS and Silverman GJ. Staphylococcal toxin induced preferential and prolonged in vivo deletion of innate-like B lymphocytes. Proc Natl Acad Sci U S A 101:11392-7 (2004) doi:10.1073/pnas.0404382101
* Haupt K et al. The Staphylococcus aureus protein Sbi acts as a complement inhibitor and forms a tripartite complex with host complement Factor H and C3b. PLoS Pathog 4:e1000250 (2008) doi:10.1371/journal.ppat.1000250
* Bokarewa MI et al. Staphylococcus aureus: Staphylokinase. Int J Biochem Cell Biol 38:504-9 (2006) doi:10.1016/j.biocel.2005.07.005
* Rooijakkers SH et al. Immune evasion by a staphylococcal complement inhibitor that acts on C3 convertases. Nat Immunol 6:920-7 (2005) doi:10.1038/ni1235
* Rooijakkers SH et al. Structural and functional implications of the alternative complement pathway C3 convertase stabilized by a staphylococcal inhibitor. Nat Immunol 10:721-7 (2009) doi:10.1038/ni.1756
* Jongerius I et al. Staphylococcal complement evasion by various convertase-blocking molecules. J Exp Med 204:2461-71 (2007) doi:10.1084/jem.20070818
* Hair PS et al. Staphylococcus aureus clumping factor A binds to complement regulator factor I and increases factor I cleavage of C3b. J Infect Dis 198:125-33 (2008) doi:10.1086/588825
* Higgins J et al. Clumping factor A of Staphylococcus aureus inhibits phagocytosis by human polymorphonuclear leucocytes. FEMS Microbiol Lett 258:290-6 (2006) doi:10.1111/j.1574-6968.2006.00229.x
* Laursen NS et al. Structural basis for inhibition of complement C5 by the SSL7 protein from Staphylococcus aureus. Proc Natl Acad Sci U S A 107:3681-6 (2010) doi:10.1073/pnas.0910565107
* Ramsland PA et al. Structural basis for evasion of IgA immunity by Staphylococcus aureus revealed in the complex of SSL7 with Fc of human IgA1. Proc Natl Acad Sci U S A 104:15051-6 (2007) doi:10.1073/pnas.0706028104
* de Haas CJ et al. Chemotaxis inhibitory protein of Staphylococcus aureus, a bacterial antiinflammatory agent. J Exp Med 199:687-95 (2004) doi:10.1084/jem.20031636
* Prat C et al. A new staphylococcal anti-inflammatory protein that antagonizes the formyl peptide receptor-like 1. J Immunol 177:8017-26 (2006) doi:10.4049/jimmunol.177.11.8017
* Bestebroer J et al. Staphylococcal superantigen-like 5 binds PSGL-1 and inhibits P-selectin-mediated neutrophil rolling. Blood 109:2936-43 (2007) doi:10.1182/blood-2006-06-015461
* Chung MC et al. The crystal structure of staphylococcal superantigen-like protein 11 in complex with sialyl Lewis X reveals the mechanism for cell binding and immune inhibition. Mol Microbiol 66:1342-55 (2007) doi:10.1111/j.1365-2958.2007.05989.x
* Chavakis T et al. Staphylococcus aureus extracellular adherence protein serves as anti-inflammatory factor by inhibiting the recruitment of host leukocytes. Nat Med 8:687-93 (2002) doi:10.1038/nm728
* Li M et al. Gram-positive three-component antimicrobial peptide-sensing system. Proc Natl Acad Sci U S A 104:9469-74 (2007) doi:10.1073/pnas.0702159104
* Sieprawska-Lupa M et al. Degradation of human antimicrobial peptide LL-37 by Staphylococcus aureus-derived proteinases. Antimicrob Agents Chemother 48:4673-9 (2004) doi:10.1128/AAC.48.12.4673-4679.2004
* Fraser JD and Proft T. The bacterial superantigen and superantigen-like proteins. Immunol Rev 225:226-43 (2008) doi:10.1111/j.1600-065X.2008.00681.x
* Yamaguchi T et al. Identification of the Staphylococcus aureus etd pathogenicity island which encodes a novel exfoliative toxin, ETD, and EDIN-B. Infect Immun 70:5835-45 (2002) doi:10.1128/IAI.70.10.5835-5845.2002
* Pazgier M et al. Human beta-defensins. Cell Mol Life Sci 63:1294-313 (2006) doi:10.1007/s00018-005-5540-2
* Zhang Q et al. Staphylococcal lipoteichoic acid inhibits delayed-type hypersensitivity reactions via the platelet-activating factor receptor. J Clin Invest 115:2855-61 (2005) doi:10.1172/JCI25429
* Lehrer RI. Primate defensins. Nat Rev Microbiol 2:727-38 (2004) doi:10.1038/nrmicro976
